MapMan bin: Protein homeostasis > ubiquitin-proteasome system > ubiquitin-fold protein conjugation > ubiquitin conjugation (ubiquitylation) > ubiquitin-ligase E3 activities > RING-domain E3 ligase activities > E3 ubiquitin ligase (SINA)
Species: Durio zibethinus
Database: MapMan bin assignment (PLAZA 5.0)
Identifier: 19.2.2.1.4.3.5
Parent bin: Protein homeostasis > ubiquitin-proteasome system > ubiquitin-fold protein conjugation > ubiquitin conjugation (ubiquitylation) > ubiquitin-ligase E3 activities > RING-domain E3 ligase activities

Genes assigned to this bin (17):
Duzib068G1045, Duzib084G1129, Duzib093G1079, Duzib106G0534, Duzib106G1738, Duzib106G2022, Duzib114G0408, Duzib114G0425, Duzib114G0825, Duzib128G0125, Duzib128G1860, Duzib128G1878, Duzib133G1032, Duzib133G1462, Duzib138G1453, Duzib205G1235, Duzib268G1425
